Heme synthesis in Ruminococcus bromii ERR2221220
Subsystem of AGORA2 Ruminococcus bromii ERR2221220, a genome-scale metabolic model of Ruminococcus bromii ERR2221220, version 2.01. It holds 7 reactions and 4 genes.

- Fe2+ + Protoporphyrin -> 2 H+ + Protoheme in the cytosol. Ferrochelatase, Cytosol, no gene assigned.
- L-Glutamate 1-semialdehyde <-> 5-Amino-4-oxopentanoate in the cytosol. glutamate-1-semialdehyde aminotransferase (EC 5.4.3.8), encoded by ERR2221220.contigs.RAST.CDS.1898.
- 2 5-Amino-4-oxopentanoate -> 2 H2O + H+ + Porphobilinogen in the cytosol. Porphobilinogen Synthase (EC 4.2.1.24), encoded by ERR2221220.contigs.RAST.CDS.1897.
- H2O + 4 Porphobilinogen -> Hydroxymethylbilane + 4 Ammonium in the cytosol. Hydroxymethylbilane Synthase (EC 2.5.1.61, 4.3.1.8), encoded by ERR2221220.contigs.RAST.CDS.1895.
- Hydroxymethylbilane -> H2O + Uroporphyrinogen III in the cytosol. Uroporphyrinogen-Iii Synthase (EC 4.2.1.75), no gene assigned.
- 4 H+ + Uroporphyrinogen III -> 4 CO2 + Coproporphyrinogen III in the cytosol. Uroporphyrinogen Decarboxylase (Uroporphyrinogen Iii) (EC 4.1.1.37), no gene assigned.
- Coproporphyrinogen III + 2 H+ + O2 -> 2 CO2 + 2 H2O + Protoporphyrinogen IX in the cytosol. Coproporphyrinogen Oxidase (O2 Required) (EC 1.3.3.3), encoded by ERR2221220.contigs.RAST.CDS.2142.